Rhizobium gallicum IE4872
=========================

Carbohydrate-active enzymes of this genome, by CAZy family (locus or protein name [GenBank protein]).
Taxonomy ID: 56730
Lineage: cellular organisms; Bacteria; Pseudomonadati; Pseudomonadota; Alphaproteobacteria; Hyphomicrobiales; Rhizobiaceae; Rhizobium/Agrobacterium group; Rhizobium
Glycoside Hydrolases (GH) in 66 proteins; GlycosylTransferases (GT) in 77 proteins; Polysaccharide Lyases (PL) in 1 proteins; Carbohydrate Esterases (CE) in 5 proteins; Carbohydrate-Binding Modules (CBM) in 9 proteins

GH1 (1): IE4872_CH03683 [APO69274.1]
GH2 (5): IE4872_CH00544 [APO66207.1]; IE4872_CH03744 (LacZ) [APO69335.1]; IE4872_CH04034 [APO69615.1]; IE4872_CH02354 [APO67968.1]; IE4872_PC00310 [APO70337.1]
GH3 (2): IE4872_CH01794 (NagZ) [APO67423.1]; IE4872_PB00119 (BglS) [APO69990.1]
GH4 (2): IE4872_PD00625 (Agal-2) [APO71155.1]; IE4872_PD00620 (Agal-1) [APO71150.1]
GH5 (1): IE4872_CH00245 [APO65916.1]
GH8 (1): IE4872_PD01006 [APO71533.1]
GH13 (4): IE4872_CH02838 [APO68443.1]; IE4872_CH00793 (AglA) [APO66449.1]; IE4872_PD00609 [APO71139.1]; IE4872_PD01078 (TreY) [APO71605.1]
GH16 (4): IE4872_CH03003 [APO68605.1]; IE4872_CH03160 (Exok-1) [APO68761.1]; IE4872_PD01045 [APO71572.1]; IE4872_PD01211 (Exok-2) [APO71738.1]
GH18 (1): IE4872_PD02281 [APO72792.1]
GH19 (1): IE4872_CH01256 [APO66905.1]
GH20 (1): IE4872_PD01626 [APO72147.1]
GH23 (6): IE4872_CH02626 [APO68234.1]; IE4872_CH01331 [APO66979.1]; IE4872_CH02631 [APO68239.1]; IE4872_PD00118 [APO70661.1]; IE4872_PD00634 [APO71164.1]; IE4872_PD00114 [APO70657.1]
GH25 (4): IE4872_CH02636 [APO68244.1]; IE4872_CH01377 [APO67025.1]; IE4872_PD01044 [APO71571.1]; IE4872_PD01674 [APO72195.1]
GH26 (1): IE4872_CH01823 [APO67452.1]
GH28 (1): IE4872_PD01938 [APO72455.1]
GH29 (1): IE4872_PD02290 [APO72801.1]
GH33 (1): neuraminidase [APO71846.1]
GH38 (1): IE4872_PD00615 [APO71145.1]
GH39 (1): IE4872_PD02282 [APO72793.1]
GH42 (2): IE4872_PD00739 [APO71269.1]; IE4872_PD01357 [APO71881.1]
GH43+CBM91 (1): IE4872_CH02350 (XynB) [APO67964.1]
GH51 (1): IE4872_PD02252 (AbfA) [APO72763.1]
GH63 (1): IE4872_PD01634 [APO72155.1]
GH102 (1): IE4872_CH00009 [APO65689.1]
GH103 (4): IE4872_CH00137 [APO65809.1]; IE4872_CH02637 [APO68245.1]; IE4872_CH04146 [APO69726.1]; IE4872_CH03586 [APO69178.1]
GH105 (1): IE4872_PD01937 [APO72454.1]
GH127 (1): IE4872_PD01250 [APO71777.1]
GH144 (2): IE4872_CH04021 [APO69602.1]; IE4872_CH00605 [APO66266.1]
GH154 (1): IE4872_CH00086 [APO65760.1]
GHnc (2): IE4872_CH00768 [APO66426.1]; IE4872_CH00621 [APO66282.1]
GHnc+GH13 (1): IE4872_PD00608 (GlgE) [APO71138.1]
GT1 (2): IE4872_PD00691 [APO71221.1]; IE4872_PD00689 [APO71219.1]
GT2 (19): IE4872_CH03157 (ExoU) [APO68758.1]; IE4872_CH02678 [APO68285.1]; IE4872_CH04031 [APO69612.1]; IE4872_CH01300 [APO66949.1]; IE4872_CH03163 (ExoO) [APO68764.1]; IE4872_CH01856 [APO67484.1]; IE4872_CH00280 [APO65949.1]; IE4872_CH03158 (ExoW) [APO68759.1]; IE4872_CH03417 [APO69016.1]; IE4872_CH01821 [APO67450.1]; IE4872_CH03162 (ExoM) [APO68763.1]; IE4872_CH00713 [APO66371.1]; IE4872_PD01213 (ExoA) [APO71740.1]; IE4872_PC00210 (NodC) [APO70238.1]; IE4872_PD01220 [APO71747.1]; IE4872_PD01004 [APO71531.1]; IE4872_PD00951 [APO71480.1]; IE4872_PD00802 [APO71332.1]; IE4872_PD01446 [APO71968.1]
GT2+GT4 (1): IE4872_CH03410 [APO69009.1]
GT4 (22): IE4872_CH02726 (LpcC) [APO68333.1]; IE4872_CH03422 [APO69021.1]; IE4872_CH02966 [APO68568.1]; IE4872_CH03013 [APO68615.1]; IE4872_CH04030 [APO69611.1]; IE4872_CH01475 [APO67121.1]; IE4872_CH02967 [APO68569.1]; IE4872_CH03412 [APO69011.1]; IE4872_CH03010 [APO68612.1]; IE4872_CH03419 [APO69018.1]; IE4872_CH02847 [APO68452.1]; IE4872_PD02265 [APO72776.1]; IE4872_PD00690 [APO71220.1]; IE4872_PD02277 [APO72788.1]; IE4872_PD00938 [APO71467.1]; IE4872_PC00248 [APO70275.1]; IE4872_PD02022 [APO72537.1]; IE4872_PD01876 [APO72393.1]; IE4872_PD02023 [APO72538.1]; IE4872_PD00941 [APO71470.1]; IE4872_PD00703 [APO71233.1]; IE4872_PD00943 [APO71472.1]
GT4+GH1 (1): IE4872_CH02965 [APO68567.1]
GT5 (1): IE4872_CH03626 (GlgA) [APO69217.1]
GT8 (2): IE4872_CH03498 [APO69090.1]; IE4872_PD01221 [APO71748.1]
GT19 (1): IE4872_CH01951 (LpxB) [APO67569.1]
GT20 (1): IE4872_CH00377 (OtsA) [APO66044.1]
GT26 (2): IE4872_CH00785 [APO66441.1]; IE4872_PD02276 [APO72787.1]
GT28 (1): IE4872_CH02614 (MurG) [APO68223.1]
GT30 (1): IE4872_CH00938 [APO66591.1]
GT32 (1): IE4872_CH03233 [APO68833.1]
GT35 (1): IE4872_CH03623 (GlgP) [APO69214.1]
GT41 (1): IE4872_CH00759 [APO66417.1]
GT51 (6): IE4872_CH01582 (MrcA) [APO67226.1]; IE4872_CH04067 (MtgA) [APO69648.1]; IE4872_CH01253 [APO66902.1]; IE4872_CH00168 [APO65840.1]; IE4872_PD01138 [APO71665.1]; IE4872_PD01077 [APO71604.1]
GT73 (1): IE4872_CH03199 [APO68800.1]
GT83 (1): IE4872_CH01299 [APO66948.1]
GT84+GH189+GH94 (1): IE4872_CH04084 (NdvB) [APO69665.1]
GT107 (1): IE4872_CH03226 [APO68826.1]
GT119 (1): IE4872_CH02615 (FtsW) [APO68224.1]
GTnc (6): IE4872_CH03222 [APO68822.1]; IE4872_CH03011 [APO68613.1]; IE4872_CH03208 [APO68808.1]; IE4872_CH00968 [APO66621.1]; IE4872_PD02026 [APO72540.1]; IE4872_PC00412 [APO70428.1]
GTnc+GT2 (1): IE4872_CH03161 [APO68762.1]
PL1 (1): IE4872_PD00944 [APO71473.1]
CE4 (2): IE4872_CH02892 [APO68497.1]; IE4872_PC00209 (NodB) [APO70237.1]
CE9 (2): IE4872_CH04043 (Nagα-1) [APO69624.1]; IE4872_PC00090 (Nagα-2) [APO70121.1]
CE11 (1): IE4872_CH02605 (LpxC) [APO68214.1]
CBM48+GH13 (5): IE4872_CH03628 (Glgx-1) [APO69219.1]; IE4872_CH03624 (Glgβ-1) [APO69215.1]; IE4872_PD00610 (Glgβ-2) [APO71140.1]; IE4872_PD00748 (Glgx-2) [APO71278.1]; IE4872_PD00777 (TreZ) [APO71307.1]
CBM50 (2): IE4872_CH03579 [APO69171.1]; IE4872_CH01366 [APO67014.1]
CBM50+CBM50 (1): IE4872_CH01803 [APO67432.1]